Organism: Petrotoga miotherma DSM 10691. Proteins placed by automatic annotation (unreviewed entries).

Member: 8-amino-7-oxononanoate synthase (EC 2.3.1.47). Genes: X928_10305 (A0A2K1P3J9)
  6-carboxyhexanoyl-[ACP] + L-alanine + H(+) = (8S)-8-amino-7-oxononanoate + holo-[ACP] + CO2 [RHEA:42288]

Pathway: biotin biosynthesis (cofactor biosynthesis) in Petrotoga miotherma DSM 10691.
